One subsystem of Path2Models BMID000000140230, a genome-scale metabolic model of Candida dubliniensis (strain CD36 / ATCC MYA-646 / CBS 7987 / NCPF 3949 / NRRL Y-17841): 36 reactions and 44 genes.
The model assigns no subsystems; reactions are grouped by the KEGG pathway of their KEGG reaction, so a group may be only a fragment of its pathway. Arrows are two-way because the pipeline did not curate directions.

1. Acetaldehyde:NADP+ oxidoreductase, EC 1.2.1.3, 1.2.1.4, 1.2.1.5
   H2O + NADP(+) + acetaldehyde ⇌ 2 H(+) + acetate + NADPH  (intracellular)
   Genes: CD36_00340 or CD36_30260 or ALD5

2. Acetaldehyde:NAD+ oxidoreductase, EC 1.17.1.4, 1.2.1.18, 1.2.1.19, 1.2.1.21, 1.2.1.22, 1.2.1.24, 1.2.1.28, 1.2.1.3, 1.2.1.31, 1.2.1.32, 1.2.1.36, 1.2.1.39, 1.2.1.41, 1.2.1.46, 1.2.1.47, 1.2.1.48, 1.2.1.5, 1.2.1.69, 1.2.1.8, 1.5.1.12
   H2O + acetaldehyde + NAD(+) ⇌ 2 H(+) + NADH(2-) + acetate  (intracellular)
   Genes: ALD5 or CD36_00340 or CD36_30260

3. Acetyl-CoA hydrolase, EC 3.1.2.1
   H2O + acetyl-CoA(4-) ⇌ H(+) + CoA + acetate  (intracellular)
   Genes: ACH1

4. ATP:acetate adenylyltransferase, EC 6.2.1.1
   H(+) + acetate + ATP ⇌ diphosphate(3-) + acetyl AMP  (intracellular)
   Genes: ACS2 or ACS1

5. acetyl adenylate:CoA acetyltransferase, EC 6.2.1.1
   H(+) + AMP + acetyl-CoA(4-) ⇌ CoA + acetyl AMP  (intracellular)
   Genes: ACS2 or ACS1

6. Acetate:CoA ligase (ADP-forming), EC 6.2.1.13
   CoA + acetate + ATP ⇌ acetyl-CoA(4-) + ADP + phosphate  (intracellular)
   Genes: ACS2 or ACS1

7. acetyl-CoA:enzyme N6-(dihydrolipoyl)lysine S-acetyltransferase, EC 2.3.1.12
   dihydrolipoylprotein + acetyl-CoA(4-) ⇌ CoA + [Dihydrolipoyllysine-residue acetyltransferase] S-acetyldihydrolipoyllysine  (intracellular)
   Genes: LAT1 or LPD1 or PDB1 or PDC11 or PDA1

8. R03270, EC 1.2.4.1
   H(+) + [Dihydrolipoyllysine-residue acetyltransferase] S-acetyldihydrolipoyllysine + Thiamine diphosphate ⇌ 2-Hydroxyethyl-ThPP + Enzyme N6-(lipoyl)lysine  (intracellular)
   Genes: PDB1 or PDA1 or LPD1 or PDC11 or LAT1

9. pyruvate:thiamin diphosphate acetaldehydetransferase (decarboxylating), EC 1.2.4.1, 2.2.1.6, 4.1.1.1
   H(+) + H(+) + pyruvate + Thiamine diphosphate ⇌ CO(2) + 2-Hydroxyethyl-ThPP  (intracellular)
   Genes: PDC11 or PDB1 or PDA1 or ILV6 or ILV2 or LPD1 or LAT1

10. ATP:oxaloacetate carboxy-lyase (transphosphorylating;phosphoenolpyruvate-forming), EC 4.1.1.49
   CO(2) + ADP + phosphoenolpyruvate ⇌ ATP + oxaloacetate  (intracellular)
   Genes: PCK1

11. (S)-malate:NAD+ oxidoreductase, EC 1.1.1.299, 1.1.1.37, 1.1.1.38
   H(+) + NADH(2-) + oxaloacetate ⇌ NAD(+) + (S)-malate  (intracellular)
   Genes: MDH1-3 or MDH1 or MDH1-1

12. (S)-malate hydro-lyase (fumarate-forming), EC 4.2.1.2
   H2O + fumarate(2-) ⇌ (S)-malate  (intracellular)
   Genes: FUM11 or FUM12

13. (S)-malate:NAD+ oxidoreductase (decarboxylating), EC 1.1.1.38, 1.1.1.39, 1.1.1.40, 4.1.1.3
   NAD(+) + (S)-malate ⇌ NADH(2-) + CO(2) + pyruvate  (intracellular)
   Genes: MAE1

14. pyruvate:ferredoxin 2-oxidoreductase (CoA-acetylating), EC 1.2.7.-, 1.2.7.1
   H(+) + CO(2) + reduced ferredoxin + acetyl-CoA(4-) ⇌ CoA + oxidized ferredoxin + pyruvate  (intracellular)
   Genes: LPD1 or PDB1 or PDA1 or LAT1

15. ATP:pyruvate 2-O-phosphotransferase, EC 2.7.1.40
   pyruvate + ATP ⇌ H(+) + ADP + phosphoenolpyruvate  (intracellular)
   Genes: CDC19 or YNK1

16. NTP:pyruvate O2-phosphotransferase, EC 2.7.1.40
   pyruvate + ribonucleoside triphosphate ⇌ ribonucleoside diphosphate + phosphoenolpyruvate  (intracellular)
   Genes: CDC19

17. phosphate:oxaloacetate carboxy-lyase (adding phosphate;phosphoenolpyruvate-forming), EC 4.1.1.31
   H(+) + oxaloacetate + phosphate ⇌ CO(2) + H2O + phosphoenolpyruvate  (intracellular)
   Genes: PCK1

18. GTP:oxaloacetate carboxy-lyase (adding GTP;phosphoenolpyruvate-forming), EC 4.1.1.32
   H(+) + oxaloacetate + GTP ⇌ CO(2) + GDP(2-) + phosphoenolpyruvate  (intracellular)
   Genes: PCK1

19. ITP:oxaloacetate carboxy-lyase (adding ITP; phosphoenolpyruvate-forming), EC 4.1.1.32, 4.1.1.49
   H(+) + CO(2) + phosphoenolpyruvate + IDP ⇌ ITP(3-) + oxaloacetate  (intracellular)
   Genes: PCK1

20. Pyruvate:carbon-dioxide ligase (ADP-forming), EC 6.4.1.1
   pyruvate + ATP + bicarbonate ⇌ H(+) + oxaloacetate + ADP + phosphate  (intracellular)
   Genes: PYC2

21. (S)-Lactate:oxaloacetate oxidoreductase, EC 1.1.99.7
   pyruvate + (S)-malate ⇌ (S)-lactate + oxaloacetate  (intracellular)
   Genes: CYB2

22. (S)-Lactate:ferricytochrome-c 2-oxidoreductase, EC 1.1.2.3
   2 H(+) + pyruvate + 2 ferrocytochrome c ⇌ (S)-lactate + 2 ferricytochrome c  (intracellular)
   Genes: CYB2

23. (R)-Lactate:ferricytochrome-c 2-oxidoreductase, EC 1.1.2.4
   2 H(+) + pyruvate + 2 ferrocytochrome c ⇌ 2 ferricytochrome c + (R)-lactate  (intracellular)
   Genes: CD36_00560 or DLD1 or DLD2

24. (R)-S-Lactoylglutathione hydrolase, EC 3.1.2.6
   H(+) + (R)-lactate + glutathione ⇌ (R)-S-lactoylglutathionate(1-) + H2O  (intracellular)
   Genes: GLO2

25. (R)-S-Lactoylglutathione methylglyoxal-lyase (isomerizing), EC 4.4.1.5
   methylglyoxal + glutathione ⇌ (R)-S-lactoylglutathionate(1-)  (intracellular)
   Genes: GLO1

26. (S)-Lactate:NAD+ oxidoreductase, EC 1.1.1.27
   H(+) + NADH(2-) + pyruvate ⇌ (S)-lactate + NAD(+)  (intracellular)
   Genes: CYB2

27. enzyme N6-(dihydrolipoyl)lysine:NAD+ oxidoreductase, EC 1.8.1.4
   H(+) + NADH(2-) + Enzyme N6-(lipoyl)lysine ⇌ dihydrolipoylprotein + NAD(+)  (intracellular)
   Genes: LPD1 or KGD2 or KGD1 or PDB1 or PDC11 or PDA1 or LAT1

28. oxaloacetate carboxy-lyase (pyruvate-forming), EC 1.1.1.38, 1.1.1.40, 4.1.1.-, 4.1.1.3
   H(+) + oxaloacetate ⇌ CO(2) + pyruvate  (intracellular)
   Genes: PYC2

29. Acetyl-CoA:formate C-acetyltransferase, EC 1.97.1.4, 2.3.1.54
   CoA + pyruvate ⇌ acetyl-CoA(4-) + formate  (intracellular)
   Genes: LPD1 or PDB1 or PDA1 or LAT1

30. Acetyl-CoA:acetyl-CoA C-acetyltransferase, EC 2.3.1.16, 2.3.1.9
   CoA + acetoacetyl-CoA(4-) ⇌ 2 acetyl-CoA(4-)  (intracellular)
   Genes: ERG10

31. acetyl-CoA:3-methyl-2-oxobutanoate C-acetyltransferase (thioester-hydrolysing, carboxymethyl-forming), EC 2.3.3.13, 4.1.3.12
   H2O + acetyl-CoA(4-) + 3-methyl-2-oxobutanoate ⇌ H(+) + CoA + (2S)-2-isopropylmalate(2-)  (intracellular)
   Genes: LEU4 or LEU42

32. acetyl-CoA:2-oxoglutarate C-acetyltransferase (thioester-hydrolysing, carboxymethyl forming), EC 2.3.3.14, 4.1.3.21
   H2O + 2-oxoglutarate + acetyl-CoA(4-) ⇌ H(+) + (2R)-homocitrate + CoA  (intracellular)
   Genes: LYS21 or LYS22

33. acetyl-CoA:glyoxylate C-acetyltransferase (thioester-hydrolysing, carboxymethyl-forming), EC 2.3.3.9, 4.1.3.2
   H2O + acetyl-CoA(4-) + glyoxylate ⇌ H(+) + CoA + (S)-malate  (intracellular)
   Genes: MLS1

34. Acetyl-CoA:carbon-dioxide ligase (ADP-forming), EC 6.4.1.2
   H(+) + malonyl-CoA(5-) + ADP + phosphate ⇌ acetyl-CoA(4-) + ATP + bicarbonate  (intracellular)
   Genes: ACC1

35. ATP:pyruvate,water phosphotransferase, EC 2.7.9.2
   H2O + pyruvate + ATP ⇌ 2 H(+) + AMP + phosphoenolpyruvate + phosphate  (intracellular)
   Genes: CDC19

36. Succinate:ubiquinone oxidoreductase, EC 1.3.5.1
   succinate(2-) + Ubiquinone ⇌ Ubiquinol + fumarate(2-)  (intracellular)
   Genes: CD36_03670 or SDH1 or CD36_16550 or SDH2 or SDH12 or SDH4

Subsystem: Pyruvate metabolism